Pathway: Nucleotide excision repair - Chlamydophila parapsittaci
KEGG pathway cpaa03420
Organism: Chlamydophila parapsittaci (Prokaryotes > Bacteria > Chlamydiota > Chlamydia)
Genes are placed on KEGG's reference pathway by orthology. The organism may not use every step.
Only part of this genome's gene assignments is listed here.
Class: Genetic Information Processing > Replication and repair

## Genes
* ligA (FI836_00660): DNA ligase (NAD+) [K01972; EC 6.5.1.2]
* uvrA (FI836_00950): excinuclease ABC subunit A [K03701]
* uvrB (FI836_02425): excinuclease ABC subunit B [K03702]
* uvrC (FI836_01745): excinuclease ABC subunit C [K03703]
* mfd (FI836_01970): transcription-repair coupling factor (superfamily II helicase) [K03723; EC 5.6.2.4]
